Organism: Beta vulgaris subsp. vulgaris
Source: MapMan bin assignment (MapMan store resource 534)

Pseudouridine synthase (6):
bv1_005500_fpcn, bv1_012470_hfdt, bv7_175580_icsd, bv6_145110_fnhu, bv2_035880_yyii, bv3_070240_ynug

Pseudouridine synthase (1):
bv6_143990_hjex

Pseudouridine synthase (1):
bv4_083680_ofsh

Dual-specificity pseudouridine synthase (8):
bv2_036190_dzra, bv2_046220_hsfe, bv4_076770_rtzt, bv5_112880_xjij, bv6_144420_eqff, bv7_177780_ooay, bv9_223790_wrxz, bv_008770_zfnu

Pseudouridine synthase (1):
bv_008190_wutd

MapMan bin: RNA processing > RNA modification > tRNA maturation > tRNA pseudouridylation
Identifier: 16.2.4.8
Parent bin: RNA processing > RNA modification > tRNA maturation
Child terms with annotated genes: RNA processing > RNA modification > tRNA maturation > tRNA pseudouridylation > tRNA pseudouridine synthase (TruA) (6); RNA processing > RNA modification > tRNA maturation > tRNA pseudouridylation > tRNA pseudouridine synthase (TruB) (1); RNA processing > RNA modification > tRNA maturation > tRNA pseudouridylation > tRNA pseudouridine synthase (TruD) (1); RNA processing > RNA modification > tRNA maturation > tRNA pseudouridylation > dual-specificity tRNA/rRNA pseudouridine synthase (RluA) (8); RNA processing > RNA modification > tRNA maturation > tRNA pseudouridylation > tRNA pseudouridine synthase (Pus10) (1)
